# RNA processing > organelle machinery > RNA modification > C-to-U RNA editing > PPR-type RNA editing factor activities > RNA editing factor (OTP71)

Organism: Triticum aestivum
Source: MapMan bin assignment (PLAZA 5.0)

Genes assigned to this bin (3):
- LOC123062659 (putative pentatricopeptide repeat-containing protein At1g64310)
- LOC123071479 (putative pentatricopeptide repeat-containing protein At1g64310)
- LOC123079816 (putative pentatricopeptide repeat-containing protein At1g64310)

Identifier: 16.11.3.3.4.27
Parent bin: RNA processing > organelle machinery > RNA modification > C-to-U RNA editing > PPR-type RNA editing factor activities
